L-proline biosynthesis in Campylobacter showae RM3277

Class: Amino-acid biosynthesis. Proteins placed by automatic annotation (unreviewed entries).

Sub-pathway: L-glutamate 5-semialdehyde from L-glutamate
Step 1 of 2: glutamate 5-kinase (EC 2.7.2.11). Genes: proB (CAMSH0001_1165, C6RI55)
  L-glutamate + ATP = L-glutamyl 5-phosphate + ADP [RHEA:14877]
Step 2 of 2: glutamate-5-semialdehyde dehydrogenase (EC 1.2.1.41). Genes: proA (CAMSH0001_1161, C6RI51)
  L-glutamate 5-semialdehyde + phosphate + NADP(+) = L-glutamyl 5-phosphate + NADPH + H(+) [RHEA:19541]

Sub-pathway: L-proline from L-glutamate 5-semialdehyde
Step 1 of 1: pyrroline-5-carboxylate reductase (EC 1.5.1.2). Genes: proC (CAMSH0001_1158, C6RI48)
  L-proline + NADP(+) = (S)-1-pyrroline-5-carboxylate + NADPH + 2 H(+) [RHEA:14109]
  L-proline + NAD(+) = (S)-1-pyrroline-5-carboxylate + NADH + 2 H(+) [RHEA:14105]
